Organism: Arabidopsis halleri
Source: AhalleriCyc enzyme list, placed on PMN pathways by enzyme name (computationally predicted pathway/genome database)

Reaction steps:
1. prenyl diphosphate + 3-methylbut-3-en-1-yl diphosphate => geranyl diphosphate + diphosphate (EC 2.5.1.1)
   enzyme: geranyl diphosphate synthase, encoded by Ah2U00370, Ah7G26170, Ah4G20870, Ah5G07860, Ah1G47620, Ah3G17170
2. geranyl diphosphate + H2O => (3S)-linalool + diphosphate (EC 4.2.3.25)
   enzyme: (3S)-linalool synthase, encoded by Ah2G04450

Genes (7): Ah2U00370, Ah7G26170, Ah4G20870, Ah5G07860, Ah1G47620, Ah3G17170, Ah2G04450

Pathway name: (3S)-linalool biosynthesis

Identifier: PWY-7141
Synonyms: (S)-linalool biosynthesis; S-(+)-linalool biosynthesis
Pathway class: Aroma Compound Biosynthesis; Linalool Biosynthesis
Linked pathways: prenyl diphosphate -> mevalonate pathway I
Expected taxonomic range: Eukaryota
Expected taxonomic range: Eukaryota
References: PMID 15031409, 17440821, 15668008, 21488169, 11848932, 7864636, 20675444

Summary (from the reference record of this pathway):
General Background Linalool (3,7-dimethyl-1,6-octadien-3-ol), also spelt linaloöl) is an acyclic monoterpene alcohol with a pleasant fragrance associated with a diverse array of plants [PMID 7522061]. It is found in lavender, bergamot, jasmine, basil, rosemary, sage, star-anise, cinnamon, clove, nutmeg, coriander, cardamom, ginger, black pepper and mandarin, and is one of the three terpene compounds principally responsible for Muscat aroma. Linalool is a primary compound in floral scent research. Both enantiomeric forms, (3R)-linalool and (3S)-linalool, occur in nature. Linalool is involved as an attractant in plant interactions with pollinators, herbivores and parasitoids. It has also been shown to be induced by artificial wounding and by jasmonic acid [PMID 17440821]. The de novo synthesis of linalool has been demonstrated in floral tissues [PMID 17440821], barks and roots. Junipers, dicots and monocots emit linalool along with other monoterpenoids. Even though fungi typically do not produce monoterpenes, the de novo synthesis of linalool was demonstrate in some fungi, including the wine yeast strain, Saccharomyces cerevisiae M522, in the absence of grape derived precursors [PMID 15668008]. Recently, it has been demonstrated that linalool is a potent precursor for an advanced biofuel. It can be chemically converted to 1-methyl-cyclopent-2-enol and isobutylene. Dehydration of the alcohol gives rise to methylcyclopentadiene dimers which can be converted into a high density fuel [PMID 21488169]. About this Pathway This pathway naturally occurs in the plant Clarkia breweri, which produces a variety of terpenoids, with (3S)-linalool being a predominant one. GPP synthase (GPPS) catalyzes the synthesis of the C10 monoterpene geranyl diphosphate (GPP) from the C5 compounds isopentenyl diphosphate and dimethylallyl diphosphate [PMID 11848932]. A cDNA encoding the small subunit of the enzyme was isolated from Clarkia breweri and shown to have 45% amino acid sequence identity to the Mentha x piperita GPPS small subunit (GPPS.SSU) [PMID 15031409]. When the Clarkia breweri small subunit was coexpressed with the large subunit of GPPS from Mentha x piperita, it demonstrated geranyl diphosphate synthase activity in vitro [PMID 15031409]. The gene encoding the large subunit of the enzyme has not yet been isolated from Clarkia breweri. (3S)-linalool is produced in a single step from geranylpyrophosphate (GPP) by the monomeric enzyme EC 4.2.3.25, S-linalool synthase (LIS) [PMID 7864636]. LIS activity is detected only in floral tissues of the plant. The pathway was engineered in Saccharomyces cerevisiae to promote the production of (3S)-linalool for commercial purposes. The HMG genes were mutated in Saccharomyces cerevisiae to increase flux through the mevalonate pathway, giving rise to a higher yield of the precursor geranyl diphosphate. The Clarkia breweri Lis gene was simultaneously introduced to produce (S)-linalool synthase which led to enhanced synthesis of (3S)-linalool in yeast [PMID 20675444].
